Organism: Monoraphidium neglectum. Proteins placed by automatic annotation (unreviewed entries).

Sub-pathway: 4-methyl-5-(2-phosphoethyl)-thiazole from 5-(2-hydroxyethyl)-4-methylthiazole
Step 1 of 1: hydroxyethylthiazole kinase (EC 2.7.1.50). Genes: MNEG_12442 (A0A0D2LVB1), MNEG_6846 (A0A0D2MD56)
  5-(2-hydroxyethyl)-4-methylthiazole + ATP = 4-methyl-5-(2-phosphooxyethyl)-thiazole + ADP + H(+) [RHEA:24212]

Sub-pathway: thiamine phosphate from 4-amino-2-methyl-5-diphosphomethylpyrimidine and 4-methyl-5-(2-phosphoethyl)-thiazole
Step 1 of 1: thiamine phosphate synthase (EC 2.5.1.3). Genes: MNEG_5229 (A0A0D2MQM8)
  4-methyl-5-(2-phosphooxyethyl)-thiazole + 4-amino-2-methyl-5-(diphosphooxymethyl)pyrimidine + H(+) = thiamine phosphate + diphosphate [RHEA:22328]
  2-[(2R,5Z)-2-carboxy-4-methylthiazol-5(2H)-ylidene]ethyl phosphate + 4-amino-2-methyl-5-(diphosphooxymethyl)pyrimidine + 2 H(+) = thiamine phosphate + CO2 + diphosphate [RHEA:47844]
  2-(2-carboxy-4-methylthiazol-5-yl)ethyl phosphate + 4-amino-2-methyl-5-(diphosphooxymethyl)pyrimidine + 2 H(+) = thiamine phosphate + CO2 + diphosphate [RHEA:47848]

Not placed at a step:
Member. Genes: MNEG_1195 (A0A0D2MW24)
  N(6)-(pyridoxal phosphate)-L-lysyl-[4-amino-5-hydroxymethyl-2-methylpyrimidine phosphate synthase] + L-histidyl-[4-amino-5-hydroxymethyl-2-methylpyrimidine phosphate synthase] + 2 Fe(3+) + 4 H2O = L-lysyl-[4-amino-5-hydroxymethyl-2-methylpyrimidine phosphate synthase] + (2S)-2-amino-5-hydroxy-4-oxopentanoyl-[4-amino-5-hydroxymethyl-2-methylpyrimidine phosphate synthase] + 4-amino-2-methyl-5-(phosphooxymethyl)pyrimidine + 3-oxopropanoate + 2 Fe(2+) + 2 H(+) [RHEA:65756]

Pathway: thiamine diphosphate biosynthesis (cofactor biosynthesis) in Monoraphidium neglectum.
